Organism: Cupriavidus phytorum. Proteins placed by automatic annotation (unreviewed entries).

Sub-pathway: prephenate from chorismate
Step 1 of 1: chorismate mutase (EC 5.4.99.5); prephenate dehydratase (EC 4.2.1.51). Genes: C7416_103458 (A0A2W7P3M0)
  chorismate = prephenate [RHEA:13897]
  prephenate + H(+) = 3-phenylpyruvate + CO2 + H2O [RHEA:21648]

Pathway: prephenate biosynthesis (metabolic intermediate biosynthesis) in Cupriavidus phytorum.
